16bestgem Desmarestia herbacea MALE: L-ascorbate degradation III
Organism: Desmarestia herbacea
3 reactions and 4 genes.

1. L-Ascorbate:hydrogen-peroxide oxidoreductase
   2 L-ascorbate + hydrogen peroxide -> L-ascorbate + dehydroascorbate + 2 H2O  (cytosol)
   Genes: (D_herbacea_M_contig239_6422_1) or (D_herbacea_M_contig134_2185_1) or (D_herbacea_M_contig157_3181_1) or (D_herbacea_M_contig23_6196_1) or (D_herbacea_M_contig239_6422_1 and D_herbacea_M_contig23_6196_1 and D_herbacea_M_contig134_2185_1) or (D_herbacea_M_contig239_6422_1 and D_herbacea_M_contig134_2185_1)

2. RXN-12869
   2 dehydroascorbate + dioxygen -> 2 cyclic-2,3-O-oxalyl-L-threonate  (cytosol)

3. RXN-12872
   cyclic-2,3-O-oxalyl-L-threonate -> cyclic- 3,4-O-oxalyl-L-threonate  (cytosol)